Lipid A biosynthesis in Roseiflexus RS-1

Genome GCF_000016665.1 (Chloroflexota); 1 of 9 orthologous groups present.

- LpxA, Acyl-[acyl carrier protein]--UDP-N-acetylglucosamine O-acyltransferase (COG1043; EC 2.3.1.129): ROSERS_RS22775 (WP_011959098.1, 207 aa)
  a (3R)-hydroxyacyl-[ACP] + UDP-N-acetyl-alpha-D-glucosamine = a UDP-3-O-[(3R)-3-hydroxyacyl]-N-acetyl-alpha-D-glucosamine + holo-[ACP]
Not found in this genome: LpxC (COG0774), LpxD (COG1044), LpxB (COG0763), LpxK (COG1663), KdsA (COG2877), KdsB (COG1212), KdtA (COG1519), LpxP (COG1560)
